Fatty acid synthesis in Alistipes finegoldii DSM 17242
Subsystem of AGORA2 Alistipes finegoldii DSM 17242, a genome-scale metabolic model of Alistipes finegoldii DSM 17242, version 2.01. It holds 102 reactions and 13 genes.

reaction | equation | compartment | EC | gene rule | PMID
enoyl-[acyl-carrier-protein] reductase (NADH) (n-C10:0) | proton + Nicotinamide adenine dinucleotide - reduced + trans-Dec-2-enoyl-[acyl-carrier protein] → Decanoyl-ACP (n-C10:0ACP) + Nicotinamide adenine dinucleotide | cytosol | 1.3.1.9 | g.27343.CDS.2271 | -
3-oxoacyl-[acyl-carrier-protein] synthase (n-C12:0) | Decanoyl-ACP (n-C10:0ACP) + proton + Malonyl-[acyl-carrier protein] → 3-Oxododecanoyl-[acyl-carrier protein] + acyl carrier protein + Carbon dioxide | cytosol | 2.3.1.41 | (g.27343.CDS.919 and (g.27343.CDS.1736 or g.27343.CDS.339 or g.27343.CDS.1118)) or g.27343.CDS.1018 or g.27343.CDS.1714 | -
3-oxoacyl-[acyl-carrier-protein] reductase (n-C12:0) | 3-Oxododecanoyl-[acyl-carrier protein] + proton + Nicotinamide adenine dinucleotide phosphate - reduced ⇌ (R)-3-Hydroxydodecanoyl-[acyl-carrier protein] + Nicotinamide adenine dinucleotide phosphate | cytosol | 1.1.1.100 | g.27343.CDS.3153 or g.27343.CDS.1406 or g.27343.CDS.1666 | -
Fatty-acyl-ACP synthase (n-C14:0ACP), reversed | acyl carrier protein + Carbon dioxide + Water + Myristoyl-ACP (n-C14:0ACP) + 2 Nicotinamide adenine dinucleotide phosphate → Dodecanoyl-ACP (n-C12:0ACP) + 3 proton + Malonyl-[acyl-carrier protein] + 2 Nicotinamide adenine dinucleotide phosphate - reduced | cytosol | - | - | -
3-oxoacyl-[acyl-carrier-protein] synthase (n-C14:0) | Dodecanoyl-ACP (n-C12:0ACP) + proton + Malonyl-[acyl-carrier protein] → 3-Oxotetradecanoyl-[acyl-carrier protein] + acyl carrier protein + Carbon dioxide | cytosol | 2.3.1.41 | ((g.27343.CDS.1736 or g.27343.CDS.339 or g.27343.CDS.1118) and g.27343.CDS.919) or g.27343.CDS.1018 or g.27343.CDS.1714 | -
3-oxoacyl-[acyl-carrier-protein] reductase (n-C14:0) | 3-Oxotetradecanoyl-[acyl-carrier protein] + proton + Nicotinamide adenine dinucleotide phosphate - reduced ⇌ (R)-3-Hydroxytetradecanoyl-[acyl-carrier protein] + Nicotinamide adenine dinucleotide phosphate | cytosol | 1.1.1.100 | g.27343.CDS.1406 or g.27343.CDS.1666 or g.27343.CDS.3153 | -
3-oxoacyl-[acyl-carrier-protein] synthase (n-C10:0) | proton + Malonyl-[acyl-carrier protein] + Octanoyl-ACP (n-C8:0ACP) → 3-Oxodecanoyl-[acyl-carrier protein] + acyl carrier protein + Carbon dioxide | cytosol | 2.3.1.41 | (g.27343.CDS.919 and (g.27343.CDS.339 or g.27343.CDS.1736 or g.27343.CDS.1118)) or g.27343.CDS.1018 or g.27343.CDS.1714 | -
3-oxoacyl-[acyl-carrier-protein] reductase (n-C10:0) | 3-Oxodecanoyl-[acyl-carrier protein] + proton + Nicotinamide adenine dinucleotide phosphate - reduced ⇌ (R)-3-Hydroxydecanoyl-[acyl-carrier protein] + Nicotinamide adenine dinucleotide phosphate | cytosol | 1.1.1.100 | g.27343.CDS.3153 or g.27343.CDS.1406 or g.27343.CDS.1666 | -
10-methyl-undecanoyl-ACPmalonyl-[acyl-carrier-protein] C-acyltransferase (decarboxylating) | 10-methyl-undecanoyl-ACP + proton + Malonyl-[acyl-carrier protein] → 12-methyl-3-oxo-tridecanoyl-ACP + acyl carrier protein + Carbon dioxide | cytosol | 2.3.1.41 | g.27343.CDS.919 and (g.27343.CDS.1118 or g.27343.CDS.1736 or g.27343.CDS.339) | -
12-methyl-3-oxo-tridecanoyl-ACPNADP+ oxidoreductase | 12-methyl-3-oxo-tridecanoyl-ACP + proton + Nicotinamide adenine dinucleotide phosphate - reduced ⇌ 12-methyl-3-hydroxy-tridecanoyl-ACP + Nicotinamide adenine dinucleotide phosphate | cytosol | 1.1.1.100 | g.27343.CDS.1666 or g.27343.CDS.1406 or g.27343.CDS.3153 | -
10-methyl-dodecanoyl-ACPmalonyl-[acyl-carrier-protein] C-acyltransferase (decarboxylating) | 10-methyl-dodecanoyl-ACP + proton + Malonyl-[acyl-carrier protein] → 12-methyl-3-oxo-tetra-decanoyl-ACP + acyl carrier protein + Carbon dioxide | cytosol | 2.3.1.41 | g.27343.CDS.919 and (g.27343.CDS.1118 or g.27343.CDS.339 or g.27343.CDS.1736) | -
12-methyl-3-oxo-tetra-decanoyl-ACPNADP+ oxidoreductase | 12-methyl-3-oxo-tetra-decanoyl-ACP + proton + Nicotinamide adenine dinucleotide phosphate - reduced ⇌ 12-methyl-3-hydroxy-tetra-decanoyl-ACP + Nicotinamide adenine dinucleotide phosphate | cytosol | 1.1.1.100 | g.27343.CDS.3153 or g.27343.CDS.1406 or g.27343.CDS.1666 | -
12-methyl-3-hydroxy-tetra-decanoyl-ACP hydro-lyase | 12-methyl-3-hydroxy-tetra-decanoyl-ACP → 12-methyl-trans-tetra-dec-2-enoyl-ACP + Water | cytosol | 4.2.1.59 | - | -
12-methyl-trans-tetra-dec-2-enoyl-ACPNAD+ oxidoreductase (A-specific) | 12-methyl-trans-tetra-dec-2-enoyl-ACP + proton + Nicotinamide adenine dinucleotide - reduced → 12-methyl-tetra-decanoyl-ACP + Nicotinamide adenine dinucleotide | cytosol | 1.3.1.9 | g.27343.CDS.2271 | -
12-methyl-tetra-decanoyl-ACPmalonyl-[acyl-carrier-protein] C-acyltransferase (decarboxylating) | 12-methyl-tetra-decanoyl-ACP + proton + Malonyl-[acyl-carrier protein] → 14-methyl-3-oxo-hexa-decanoyl-ACP + acyl carrier protein + Carbon dioxide | cytosol | 2.3.1.41 | g.27343.CDS.919 and (g.27343.CDS.1118 or g.27343.CDS.339 or g.27343.CDS.1736) | -
14-methyl-3-oxo-hexa-decanoyl-ACPNADP+ oxidoreductase | 14-methyl-3-oxo-hexa-decanoyl-ACP + proton + Nicotinamide adenine dinucleotide phosphate - reduced ⇌ 14-methyl-3-hydroxy-hexa-decanoyl-ACP + Nicotinamide adenine dinucleotide phosphate | cytosol | 1.1.1.100 | g.27343.CDS.3153 or g.27343.CDS.1666 or g.27343.CDS.1406 | -
14-methyl-3-hydroxy-hexa-decanoyl-ACP hydro-lyase | 14-methyl-3-hydroxy-hexa-decanoyl-ACP → 14-methyl-trans-hexa-dec-2-enoyl-ACP + Water | cytosol | 4.2.1.59 | - | -
14-methyl-trans-hexa-dec-2-enoyl-ACPNAD+ oxidoreductase (A-specific) | 14-methyl-trans-hexa-dec-2-enoyl-ACP + proton + Nicotinamide adenine dinucleotide - reduced → 14-methyl-hexa-decanoyl-ACP + Nicotinamide adenine dinucleotide | cytosol | 1.3.1.9 | g.27343.CDS.2271 | -
11-methyl-dodecanoyl-ACPmalonyl-[acyl-carrier-protein] C-acyltransferase (decarboxylating) | 11-methyl-dodecanoyl-ACP + proton + Malonyl-[acyl-carrier protein] → 13-methyl-3-oxo-tetra-decanoyl-ACP + acyl carrier protein + Carbon dioxide | cytosol | 2.3.1.41 | g.27343.CDS.919 and (g.27343.CDS.339 or g.27343.CDS.1736 or g.27343.CDS.1118) | -
13-methyl-3-oxo-tetra-decanoyl-ACPNADP+ oxidoreductase | 13-methyl-3-oxo-tetra-decanoyl-ACP + proton + Nicotinamide adenine dinucleotide phosphate - reduced ⇌ 13-methyl-3-hydroxy-tetra-decanoyl-ACP + Nicotinamide adenine dinucleotide phosphate | cytosol | 1.1.1.100 | g.27343.CDS.3153 or g.27343.CDS.1666 or g.27343.CDS.1406 | -
13-methyl-3-hydroxy-tetra-decanoyl-ACP hydro-lyase | 13-methyl-3-hydroxy-tetra-decanoyl-ACP → 13-methyl-trans-tetra-dec-2-enoyl-ACP + Water | cytosol | 4.2.1.59 | - | -
13-methyl-trans-tetra-dec-2-enoyl-ACPNAD+ oxidoreductase (A-specific) | 13-methyl-trans-tetra-dec-2-enoyl-ACP + proton + Nicotinamide adenine dinucleotide - reduced → 13-methyl-tetra-decanoyl-ACP + Nicotinamide adenine dinucleotide | cytosol | 1.3.1.9 | g.27343.CDS.2271 | -
13-methyl-tetra-decanoyl-ACPmalonyl-[acyl-carrier-protein] C-acyltransferase (decarboxylating) | 13-methyl-tetra-decanoyl-ACP + proton + Malonyl-[acyl-carrier protein] → 15-methyl-3-oxo-hexa-decanoyl-ACP + acyl carrier protein + Carbon dioxide | cytosol | 2.3.1.41 | g.27343.CDS.919 and (g.27343.CDS.1118 or g.27343.CDS.1736 or g.27343.CDS.339) | -
15-methyl-3-oxo-hexa-decanoyl-ACPNADP+ oxidoreductase | 15-methyl-3-oxo-hexa-decanoyl-ACP + proton + Nicotinamide adenine dinucleotide phosphate - reduced ⇌ 15-methyl-3-hydroxy-hexa-decanoyl-ACP + Nicotinamide adenine dinucleotide phosphate | cytosol | 1.1.1.100 | g.27343.CDS.3153 or g.27343.CDS.1406 or g.27343.CDS.1666 | -
15-methyl-3-hydroxy-hexa-decanoyl-ACP hydro-lyase | 15-methyl-3-hydroxy-hexa-decanoyl-ACP → 15-methyl-trans-hexa-dec-2-enoyl-ACP + Water | cytosol | 4.2.1.59 | - | -
15-methyl-trans-hexa-dec-2-enoyl-ACPNAD+ oxidoreductase (A-specific) | 15-methyl-trans-hexa-dec-2-enoyl-ACP + proton + Nicotinamide adenine dinucleotide - reduced → 15-methyl-hexa-decanoyl-ACP + Nicotinamide adenine dinucleotide | cytosol | 1.3.1.9 | g.27343.CDS.2271 | -
12-methyl-tridecanoyl-ACPmalonyl-[acyl-carrier-protein] C-acyltransferase (decarboxylating) | 12-methyl-tridecanoyl-ACP + proton + Malonyl-[acyl-carrier protein] → 14-methyl-3-oxo-pentadecanoyl-ACP + acyl carrier protein + Carbon dioxide | cytosol | 2.3.1.41 | (g.27343.CDS.1118 or g.27343.CDS.339 or g.27343.CDS.1736) and g.27343.CDS.919 | -
14-methyl-3-oxo-pentadecanoyl-ACPNADP+ oxidoreductase | 14-methyl-3-oxo-pentadecanoyl-ACP + proton + Nicotinamide adenine dinucleotide phosphate - reduced ⇌ 14-methyl-3-hydroxy-pentadecanoyl-ACP + Nicotinamide adenine dinucleotide phosphate | cytosol | 1.1.1.100 | g.27343.CDS.3153 or g.27343.CDS.1406 or g.27343.CDS.1666 | -
3-oxoacyl-[acyl-carrier-protein] synthase (n-C16:0) | proton + Malonyl-[acyl-carrier protein] + Myristoyl-ACP (n-C14:0ACP) → 3-Oxohexadecanoyl-[acyl-carrier protein] + acyl carrier protein + Carbon dioxide | cytosol | 2.3.1.41 | (g.27343.CDS.919 and (g.27343.CDS.339 or g.27343.CDS.1736 or g.27343.CDS.1118)) or g.27343.CDS.1018 or g.27343.CDS.1714 | -
3-oxoacyl-[acyl-carrier-protein] reductase (n-C16:0) | 3-Oxohexadecanoyl-[acyl-carrier protein] + proton + Nicotinamide adenine dinucleotide phosphate - reduced ⇌ R-3-hydroxypalmitoyl-[acyl-carrier protein] + Nicotinamide adenine dinucleotide phosphate | cytosol | 1.1.1.100 | g.27343.CDS.3153 or g.27343.CDS.1666 or g.27343.CDS.1406 | -
3-oxoacyl-[acyl-carrier-protein] synthase (n-C18:0) | proton + Malonyl-[acyl-carrier protein] + Palmitoyl-ACP (n-C16:0ACP) → 3-Oxooctadecanoyl-[acyl-carrier protein] + acyl carrier protein + Carbon dioxide | cytosol | 2.3.1.41 | g.27343.CDS.919 and (g.27343.CDS.1118 or g.27343.CDS.1736 or g.27343.CDS.339) | -
3-oxoacyl-[acyl-carrier-protein] reductase (n-C18:0) | 3-Oxooctadecanoyl-[acyl-carrier protein] + proton + Nicotinamide adenine dinucleotide phosphate - reduced ⇌ (R)-3-Hydroxyoctadecanoyl-[acyl-carrier protein] + Nicotinamide adenine dinucleotide phosphate | cytosol | 1.1.1.100 | g.27343.CDS.1406 or g.27343.CDS.1666 or g.27343.CDS.3153 | -
2-methylpropionyl-ACPmalonyl-[acyl-carrier-protein] C-acyltransferase (decarboxylating) | 2-methylpropionyl-ACP,isobutyryl-ACP + proton + Malonyl-[acyl-carrier protein] → 4-methyl-3-oxo-pentanoyl-ACP + acyl carrier protein + Carbon dioxide | cytosol | 2.3.1.41 | g.27343.CDS.919 and (g.27343.CDS.1736 or g.27343.CDS.339 or g.27343.CDS.1118) | -
4-methyl-3-oxo-pentanoyl-ACPNADP+ oxidoreductase | 4-methyl-3-oxo-pentanoyl-ACP + proton + Nicotinamide adenine dinucleotide phosphate - reduced ⇌ 4-methyl-3-hydroxy-pentanoyl-ACP + Nicotinamide adenine dinucleotide phosphate | cytosol | 1.1.1.100 | g.27343.CDS.3153 or g.27343.CDS.1406 or g.27343.CDS.1666 | -
3-methylbutanoyl-ACPmalonyl-[acyl-carrier-protein] C-acyltransferase (decarboxylating) | 3-methylbutanoyl-ACP,isovaleryl-ACP + proton + Malonyl-[acyl-carrier protein] → 5-methyl-3-oxo-hexanoyl-ACP + acyl carrier protein + Carbon dioxide | cytosol | 2.3.1.41 | g.27343.CDS.919 and (g.27343.CDS.1736 or g.27343.CDS.339 or g.27343.CDS.1118) | -
5-methyl-3-oxo-hexanoyl-ACPNADP+ oxidoreductase | 5-methyl-3-oxo-hexanoyl-ACP + proton + Nicotinamide adenine dinucleotide phosphate - reduced ⇌ 5-methyl-3-hydroxy-hexanoyl-ACP + Nicotinamide adenine dinucleotide phosphate | cytosol | 1.1.1.100 | g.27343.CDS.1406 or g.27343.CDS.1666 or g.27343.CDS.3153 | -
5-methyl-3-hydroxy-hexanoyl-ACP hydro-lyase | 5-methyl-3-hydroxy-hexanoyl-ACP → 5-methyl-trans-hex-2-enoyl-ACP + Water | cytosol | 4.2.1.59 | - | -
5-methyl-trans-hex-2-enoyl-ACPNAD+ oxidoreductase (A-specific) | 5-methyl-trans-hex-2-enoyl-ACP + proton + Nicotinamide adenine dinucleotide - reduced → 5-methyl-hexanoyl-ACP + Nicotinamide adenine dinucleotide | cytosol | 1.3.1.9 | g.27343.CDS.2271 | -
5-methyl-hexanoyl-ACPmalonyl-[acyl-carrier-protein] C-acyltransferase (decarboxylating) | 5-methyl-hexanoyl-ACP + proton + Malonyl-[acyl-carrier protein] → 7-methyl-3-oxo-octanoyl-ACP + acyl carrier protein + Carbon dioxide | cytosol | 2.3.1.41 | g.27343.CDS.919 and (g.27343.CDS.1736 or g.27343.CDS.339 or g.27343.CDS.1118) | -
7-methyl-3-oxo-octanoyl-ACPNADP+ oxidoreductase | 7-methyl-3-oxo-octanoyl-ACP + proton + Nicotinamide adenine dinucleotide phosphate - reduced ⇌ 7-methyl-3-hydroxy-octanoyl-ACP + Nicotinamide adenine dinucleotide phosphate | cytosol | 1.1.1.100 | g.27343.CDS.3153 or g.27343.CDS.1406 or g.27343.CDS.1666 | -
7-methyl-3-hydroxy-octanoyl-ACP hydro-lyase | 7-methyl-3-hydroxy-octanoyl-ACP → 7-methyl-trans-oct-2-enoyl-ACP + Water | cytosol | 4.2.1.59 | - | -
7-methyl-trans-oct-2-enoyl-ACPNAD+ oxidoreductase (A-specific) | 7-methyl-trans-oct-2-enoyl-ACP + proton + Nicotinamide adenine dinucleotide - reduced → 7-methyl-octanoyl-ACP + Nicotinamide adenine dinucleotide | cytosol | 1.3.1.9 | g.27343.CDS.2271 | -
7-methyl-octanoyl-ACPmalonyl-[acyl-carrier-protein] C-acyltransferase (decarboxylating) | 7-methyl-octanoyl-ACP + proton + Malonyl-[acyl-carrier protein] → 9-methyl-3-oxo-decanoyl-ACP + acyl carrier protein + Carbon dioxide | cytosol | 2.3.1.41 | (g.27343.CDS.339 or g.27343.CDS.1736 or g.27343.CDS.1118) and g.27343.CDS.919 | -
9-methyl-3-oxo-decanoyl-ACPNADP+ oxidoreductase | 9-methyl-3-oxo-decanoyl-ACP + proton + Nicotinamide adenine dinucleotide phosphate - reduced ⇌ 9-methyl-3-hydroxy-decanoyl-ACP + Nicotinamide adenine dinucleotide phosphate | cytosol | 1.1.1.100 | g.27343.CDS.3153 or g.27343.CDS.1666 or g.27343.CDS.1406 | -
9-methyl-3-hydroxy-decanoyl-ACP hydro-lyase | 9-methyl-3-hydroxy-decanoyl-ACP → 9-methyl-trans-dec-2-enoyl-ACP + Water | cytosol | 4.2.1.59 | - | -
9-methyl-trans-dec-2-enoyl-ACPNAD+ oxidoreductase (A-specific) | 9-methyl-trans-dec-2-enoyl-ACP + proton + Nicotinamide adenine dinucleotide - reduced → 9-methyl-decanoyl-ACP + Nicotinamide adenine dinucleotide | cytosol | 1.3.1.9 | g.27343.CDS.2271 | -
9-methyl-decanoyl-ACPmalonyl-[acyl-carrier-protein] C-acyltransferase (decarboxylating) | 9-methyl-decanoyl-ACP + proton + Malonyl-[acyl-carrier protein] → 11-methyl-3-oxo-dodecanoyl-ACP + acyl carrier protein + Carbon dioxide | cytosol | 2.3.1.41 | (g.27343.CDS.1736 or g.27343.CDS.339 or g.27343.CDS.1118) and g.27343.CDS.919 | -
11-methyl-3-oxo-dodecanoyl-ACPNADP+ oxidoreductase | 11-methyl-3-oxo-dodecanoyl-ACP + proton + Nicotinamide adenine dinucleotide phosphate - reduced ⇌ 11-methyl-3-hydroxy-dodecanoyl-ACP + Nicotinamide adenine dinucleotide phosphate | cytosol | 1.1.1.100 | g.27343.CDS.3153 or g.27343.CDS.1666 or g.27343.CDS.1406 | -
11-methyl-3-hydroxy-dodecanoyl-ACP hydro-lyase | 11-methyl-3-hydroxy-dodecanoyl-ACP → 11-methyl-trans-dodec-2-enoyl-ACP + Water | cytosol | 4.2.1.59 | - | -
11-methyl-trans-dodec-2-enoyl-ACPNAD+ oxidoreductase (A-specific) | 11-methyl-trans-dodec-2-enoyl-ACP + proton + Nicotinamide adenine dinucleotide - reduced → 11-methyl-dodecanoyl-ACP + Nicotinamide adenine dinucleotide | cytosol | 1.3.1.9 | g.27343.CDS.2271 | -
4-methyl-3-oxo-hexanoyl-ACPmalonyl-[acyl-carrier-protein] C-acyltransferase (decarboxylating) | 2-methylbutanoyl-ACP,2-methylbutyryl-ACP + proton + Malonyl-[acyl-carrier protein] → 4-methyl-3-oxo-hexanoyl-ACP + acyl carrier protein + Carbon dioxide | cytosol | 2.3.1.41 | g.27343.CDS.919 and (g.27343.CDS.339 or g.27343.CDS.1736 or g.27343.CDS.1118) | -
4-methyl-3-oxo-hexanoyl-ACPNADP+ oxidoreductase | 4-methyl-3-oxo-hexanoyl-ACP + proton + Nicotinamide adenine dinucleotide phosphate - reduced ⇌ 4-methyl-3-hydroxy-hexanoyl-ACP + Nicotinamide adenine dinucleotide phosphate | cytosol | 1.1.1.100 | g.27343.CDS.1666 or g.27343.CDS.1406 or g.27343.CDS.3153 | -
4-methyl-3-hydroxy-hexanoyl-ACP hydro-lyase | 4-methyl-3-hydroxy-hexanoyl-ACP → 4-methyl-trans-hex-2-enoyl-ACP + Water | cytosol | 4.2.1.59 | - | -
4-methyl-trans-hex-2-enoyl-ACPNAD+ oxidoreductase (A-specific) | 4-methyl-trans-hex-2-enoyl-ACP + proton + Nicotinamide adenine dinucleotide - reduced → 4-methyl-hexanoyl-ACP + Nicotinamide adenine dinucleotide | cytosol | 1.3.1.9 | g.27343.CDS.2271 | -
4-methyl-hexanoyl-ACPmalonyl-[acyl-carrier-protein] C-acyltransferase (decarboxylating) | 4-methyl-hexanoyl-ACP + proton + Malonyl-[acyl-carrier protein] → 6-methyl-3-oxo-octanoyl-ACP + acyl carrier protein + Carbon dioxide | cytosol | 2.3.1.41 | g.27343.CDS.919 and (g.27343.CDS.339 or g.27343.CDS.1736 or g.27343.CDS.1118) | -
6-methyl-3-oxo-octanoyl-ACPNADP+ oxidoreductase | 6-methyl-3-oxo-octanoyl-ACP + proton + Nicotinamide adenine dinucleotide phosphate - reduced ⇌ 6-methyl-3-hydroxy-octanoyl-ACP + Nicotinamide adenine dinucleotide phosphate | cytosol | 1.1.1.100 | g.27343.CDS.3153 or g.27343.CDS.1666 or g.27343.CDS.1406 | -
6-methyl-3-hydroxy-octanoyl-ACP hydro-lyase | 6-methyl-3-hydroxy-octanoyl-ACP → 6-methyl-trans-oct-2-enoyl-ACP + Water | cytosol | 4.2.1.59 | - | -
6-methyl-trans-oct-2-enoyl-ACPNAD+ oxidoreductase (A-specific) | 6-methyl-trans-oct-2-enoyl-ACP + proton + Nicotinamide adenine dinucleotide - reduced → 6-methyl-octanoyl-ACP + Nicotinamide adenine dinucleotide | cytosol | 1.3.1.9 | g.27343.CDS.2271 | -
6-methyl-octanoyl-ACPmalonyl-[acyl-carrier-protein] C-acyltransferase (decarboxylating) | 6-methyl-octanoyl-ACP + proton + Malonyl-[acyl-carrier protein] → 8-methyl-3-oxo-decanoyl-ACP + acyl carrier protein + Carbon dioxide | cytosol | 2.3.1.41 | g.27343.CDS.919 and (g.27343.CDS.1736 or g.27343.CDS.339 or g.27343.CDS.1118) | -
8-methyl-3-oxo-decanoyl-ACPNADP+ oxidoreductase | 8-methyl-3-oxo-decanoyl-ACP + proton + Nicotinamide adenine dinucleotide phosphate - reduced ⇌ 8-methyl-3-hydroxy-decanoyl-ACP + Nicotinamide adenine dinucleotide phosphate | cytosol | 1.1.1.100 | g.27343.CDS.3153 or g.27343.CDS.1406 or g.27343.CDS.1666 | -
8-methyl-3-hydroxy-decanoyl-ACP hydro-lyase | 8-methyl-3-hydroxy-decanoyl-ACP → 8-methyl-trans-dec-2-enoyl-ACP + Water | cytosol | 4.2.1.59 | - | -
8-methyl-trans-dec-2-enoyl-ACPNAD+ oxidoreductase (A-specific) | 8-methyl-trans-dec-2-enoyl-ACP + proton + Nicotinamide adenine dinucleotide - reduced → 8-methyl-decanoyl-ACP + Nicotinamide adenine dinucleotide | cytosol | 1.3.1.9 | g.27343.CDS.2271 | -
8-methyl-decanoyl-ACPmalonyl-[acyl-carrier-protein] C-acyltransferase (decarboxylating) | 8-methyl-decanoyl-ACP + proton + Malonyl-[acyl-carrier protein] → 10-methyl-3-oxo-dodecanoyl-ACP + acyl carrier protein + Carbon dioxide | cytosol | 2.3.1.41 | g.27343.CDS.919 and (g.27343.CDS.339 or g.27343.CDS.1736 or g.27343.CDS.1118) | -
10-methyl-3-oxo-dodecanoyl-ACPNADP+ oxidoreductase | 10-methyl-3-oxo-dodecanoyl-ACP + proton + Nicotinamide adenine dinucleotide phosphate - reduced ⇌ 10-methyl-3-hydroxy-dodecanoyl-ACP + Nicotinamide adenine dinucleotide phosphate | cytosol | 1.1.1.100 | g.27343.CDS.3153 or g.27343.CDS.1666 or g.27343.CDS.1406 | -
10-methyl-3-hydroxy-dodecanoyl-ACP hydro-lyase | 10-methyl-3-hydroxy-dodecanoyl-ACP → 10-methyl-trans-dodec-2-enoyl-ACP + Water | cytosol | 4.2.1.59 | - | -
10-methyl-trans-dodec-2-enoyl-ACPNAD+ oxidoreductase (A-specific) | 10-methyl-trans-dodec-2-enoyl-ACP + proton + Nicotinamide adenine dinucleotide - reduced → 10-methyl-dodecanoyl-ACP + Nicotinamide adenine dinucleotide | cytosol | 1.3.1.9 | g.27343.CDS.2271 | -
4-methyl-pentanoyl-ACPmalonyl-[acyl-carrier-protein] C-acyltransferase (decarboxylating) | 4-methyl-pentanoyl-ACP + proton + Malonyl-[acyl-carrier protein] → 6-methyl-3-oxo-heptanoyl-ACP + acyl carrier protein + Carbon dioxide | cytosol | 2.3.1.41 | (g.27343.CDS.1118 or g.27343.CDS.339 or g.27343.CDS.1736) and g.27343.CDS.919 | -
6-methyl-3-oxo-heptanoyl-ACPNADP+ oxidoreductase | 6-methyl-3-oxo-heptanoyl-ACP + proton + Nicotinamide adenine dinucleotide phosphate - reduced ⇌ 6-methyl-3-hydroxy-heptanoyl-ACP + Nicotinamide adenine dinucleotide phosphate | cytosol | 1.1.1.100 | g.27343.CDS.1406 or g.27343.CDS.1666 or g.27343.CDS.3153 | -
3-oxoacyl-[acyl-carrier-protein] synthase (n-C6:0) | Butyryl-ACP (n-C4:0ACP) + proton + Malonyl-[acyl-carrier protein] → 3-Oxohexanoyl-[acyl-carrier protein] + acyl carrier protein + Carbon dioxide | cytosol | 2.3.1.41 | (g.27343.CDS.919 and (g.27343.CDS.339 or g.27343.CDS.1736 or g.27343.CDS.1118)) or g.27343.CDS.1018 or g.27343.CDS.1714 | -
3-oxoacyl-[acyl-carrier-protein] reductase (n-C6:0) | 3-Oxohexanoyl-[acyl-carrier protein] + proton + Nicotinamide adenine dinucleotide phosphate - reduced ⇌ (R)-3-Hydroxyhexanoyl-[acyl-carrier protein] + Nicotinamide adenine dinucleotide phosphate | cytosol | 1.1.1.100 | g.27343.CDS.3153 or g.27343.CDS.1666 or g.27343.CDS.1406 | -
6-methyl-heptanoyl-ACPmalonyl-[acyl-carrier-protein] C-acyltransferase (decarboxylating) | 6-methyl-heptanoyl-ACP + proton + Malonyl-[acyl-carrier protein] → 8-methyl-3-oxo-nonanoyl-ACP + acyl carrier protein + Carbon dioxide | cytosol | 2.3.1.41 | g.27343.CDS.919 and (g.27343.CDS.1118 or g.27343.CDS.1736 or g.27343.CDS.339) | -
8-methyl-3-oxo-nonanoyl-ACPNADP+ oxidoreductase | 8-methyl-3-oxo-nonanoyl-ACP + proton + Nicotinamide adenine dinucleotide phosphate - reduced ⇌ 8-methyl-3-hydroxy-nonanoyl-ACP + Nicotinamide adenine dinucleotide phosphate | cytosol | 1.1.1.100 | g.27343.CDS.1406 or g.27343.CDS.1666 or g.27343.CDS.3153 | -
3-oxoacyl-[acyl-carrier-protein] synthase (n-C8:0) | proton + Hexanoyl-ACP (n-C6:0ACP) + Malonyl-[acyl-carrier protein] → 3-Oxooctanoyl-[acyl-carrier protein] + acyl carrier protein + Carbon dioxide | cytosol | 2.3.1.41 | (g.27343.CDS.919 and (g.27343.CDS.1118 or g.27343.CDS.1736 or g.27343.CDS.339)) or g.27343.CDS.1018 or g.27343.CDS.1714 | -
3-oxoacyl-[acyl-carrier-protein] reductase (n-C8:0) | 3-Oxooctanoyl-[acyl-carrier protein] + proton + Nicotinamide adenine dinucleotide phosphate - reduced ⇌ (R)-3-Hydroxyoctanoyl-[acyl-carrier protein] + Nicotinamide adenine dinucleotide phosphate | cytosol | 1.1.1.100 | g.27343.CDS.3153 or g.27343.CDS.1406 or g.27343.CDS.1666 | -
8-methyl-nonanoyl-ACPmalonyl-[acyl-carrier-protein] C-acyltransferase (decarboxylating) | 8-methyl-nonanoyl-ACP + proton + Malonyl-[acyl-carrier protein] → 10-methyl-3-oxo-undecanoyl-ACP + acyl carrier protein + Carbon dioxide | cytosol | 2.3.1.41 | g.27343.CDS.919 and (g.27343.CDS.339 or g.27343.CDS.1736 or g.27343.CDS.1118) | -
10-methyl-3-oxo-undecanoyl-ACPNADP+ oxidoreductase | 10-methyl-3-oxo-undecanoyl-ACP + proton + Nicotinamide adenine dinucleotide phosphate - reduced ⇌ 10-methyl-3-hydroxy-undecanoyl-ACP + Nicotinamide adenine dinucleotide phosphate | cytosol | 1.1.1.100 | g.27343.CDS.3153 or g.27343.CDS.1666 or g.27343.CDS.1406 | -
beta-ketoacyl-ACP synthase | Acetyl-ACP + proton + Malonyl-[acyl-carrier protein] → acyl carrier protein + Acetoacetyl-ACP + Carbon dioxide | cytosol | 2.3.1.41 | ((g.27343.CDS.339 or g.27343.CDS.1736 or g.27343.CDS.1118) and g.27343.CDS.919) or g.27343.CDS.1018 or g.27343.CDS.1714 | -
3-oxoacyl-[acyl-carrier-protein] reductase (n-C4:0) | Acetoacetyl-ACP + proton + Nicotinamide adenine dinucleotide phosphate - reduced ⇌ (3R)-3-Hydroxyacyl-[acyl-carrier protein] + Nicotinamide adenine dinucleotide phosphate | cytosol | 1.1.1.100 | g.27343.CDS.1666 or g.27343.CDS.1406 or g.27343.CDS.3153 | -
10-methyl-trans-undec-2-enoyl-ACPNAD+ oxidoreductase (A-specific) | 10-methyl-trans-undec-2-enoyl-ACP + proton + Nicotinamide adenine dinucleotide - reduced → 10-methyl-undecanoyl-ACP + Nicotinamide adenine dinucleotide | cytosol | 1.3.1.9 | g.27343.CDS.2271 | -
enoyl-[acyl-carrier-protein] reductase (NADH) (n-C12:0) | proton + Nicotinamide adenine dinucleotide - reduced + trans-Dodec-2-enoyl-[acyl-carrier protein] → Dodecanoyl-ACP (n-C12:0ACP) + Nicotinamide adenine dinucleotide | cytosol | 1.3.1.9 | g.27343.CDS.2271 | -
12-methyl-trans-tridec-2-enoyl-ACPNAD+ oxidoreductase (A-specific) | 12-methyl-trans-tridec-2-enoyl-ACP + proton + Nicotinamide adenine dinucleotide - reduced → 12-methyl-tridecanoyl-ACP + Nicotinamide adenine dinucleotide | cytosol | 1.3.1.9 | g.27343.CDS.2271 | -
enoyl-[acyl-carrier-protein] reductase (NADH) (n-C14:0) | proton + Nicotinamide adenine dinucleotide - reduced + trans-Tetradec-2-enoyl-[acyl-carrier protein] → Myristoyl-ACP (n-C14:0ACP) + Nicotinamide adenine dinucleotide | cytosol | 1.3.1.9 | g.27343.CDS.2271 | -
14-methyl-trans-pentadec-2-enoyl-ACPNAD+ oxidoreductase (A-specific) | 14-methyl-trans-pentadec-2-enoyl-ACP + proton + Nicotinamide adenine dinucleotide - reduced → 14-methyl-pentadecanoyl-ACP + Nicotinamide adenine dinucleotide | cytosol | 1.3.1.9 | g.27343.CDS.2271 | -
enoyl-[acyl-carrier-protein] reductase (NADH) (n-C16:0) | proton + Nicotinamide adenine dinucleotide - reduced + trans-Hexadec-2-enoyl-[acyl-carrier protein] → Nicotinamide adenine dinucleotide + Palmitoyl-ACP (n-C16:0ACP) | cytosol | 1.3.1.9 | g.27343.CDS.2271 | -
enoyl-[acyl-carrier-protein] reductase (NADH) (n-C18:0) | proton + Nicotinamide adenine dinucleotide - reduced + trans-octadec-2-enoyl-[acyl-carrier protein] → Nicotinamide adenine dinucleotide + Octadecanoyl-ACP (n-C18:0ACP) | cytosol | 1.3.1.9 | g.27343.CDS.2271 | -
enoyl-[acyl-carrier-protein] reductase (NADH) (n-C4:0) | But-2-enoyl-[acyl-carrier protein] + proton + Nicotinamide adenine dinucleotide - reduced → Butyryl-ACP (n-C4:0ACP) + Nicotinamide adenine dinucleotide | cytosol | 1.3.1.9 | g.27343.CDS.2271 | -
4-methyl-trans-pent-2-enoyl-ACPNAD+ oxidoreductase (A-specific) | 4-methyl-trans-pent-2-enoyl-ACP + proton + Nicotinamide adenine dinucleotide - reduced → 4-methyl-pentanoyl-ACP + Nicotinamide adenine dinucleotide | cytosol | 1.3.1.9 | g.27343.CDS.2271 | -
enoyl-[acyl-carrier-protein] reductase (NADH) (n-C6:0) | proton + Nicotinamide adenine dinucleotide - reduced + trans-Hex-2-enoyl-[acyl-carrier protein] → Hexanoyl-ACP (n-C6:0ACP) + Nicotinamide adenine dinucleotide | cytosol | 1.3.1.9 | g.27343.CDS.2271 | -
6-methyl-trans-hept-2-enoyl-ACPNAD+ oxidoreductase (A-specific) | 6-methyl-trans-hept-2-enoyl-ACP + proton + Nicotinamide adenine dinucleotide - reduced → 6-methyl-heptanoyl-ACP + Nicotinamide adenine dinucleotide | cytosol | 1.3.1.9 | g.27343.CDS.2271 | -
enoyl-[acyl-carrier-protein] reductase (NADH) (n-C8:0) | proton + Nicotinamide adenine dinucleotide - reduced + trans-Oct-2-enoyl-[acyl-carrier protein] → Nicotinamide adenine dinucleotide + Octanoyl-ACP (n-C8:0ACP) | cytosol | 1.3.1.9 | g.27343.CDS.2271 | -
8-methyl-trans-non-2-enoyl-ACPNAD+ oxidoreductase (A-specific) | 8-methyl-trans-non-2-enoyl-ACP + proton + Nicotinamide adenine dinucleotide - reduced → 8-methyl-nonanoyl-ACP + Nicotinamide adenine dinucleotide | cytosol | 1.3.1.9 | g.27343.CDS.2271 | -
fatty-acid--CoA ligase (tetradecanoate) | ATP + Coenzyme A + tetradecanoate (n-C14:0) ⇌ AMP + Diphosphate + Tetradecanoyl-CoA (n-C14:0CoA) | cytosol | - | g.27343.CDS.2105 or g.27343.CDS.852 or g.27343.CDS.3191 | -
C160 Fatty Acid Activation | ATP + Coenzyme A + Hexadecanoate (n-C16:0) → AMP + Palmitoyl-CoA (n-C16:0CoA) + Diphosphate | cytosol | 6.2.1.3 | g.27343.CDS.2105 or g.27343.CDS.3191 or g.27343.CDS.852 | -
Fatty-Acid- Coenzyme A Ligase (Hexadecenoate) | ATP + Coenzyme A + Hexadecenoate (n-C16:1) ⇌ AMP + Hexadecenoyl-CoA (n-C16:1CoA) + Diphosphate | cytosol | - | g.27343.CDS.2105 or g.27343.CDS.852 or g.27343.CDS.3191 | -
C180 Fatty Acid Activation | ATP + Coenzyme A + octadecanoate (n-C18:0) → AMP + Diphosphate + Stearoyl-CoA (n-C18:0CoA) | cytosol | 6.2.1.3 | g.27343.CDS.2105 or g.27343.CDS.852 or g.27343.CDS.3191 | -
C181 Fatty Acid Activation | ATP + Coenzyme A + octadecenoate (n-C18:1) → AMP + Octadecenoyl-CoA (n-C18:1CoA) + Diphosphate | cytosol | 6.2.1.3 | g.27343.CDS.2105 or g.27343.CDS.852 or g.27343.CDS.3191 | -
fatty-acid--CoA ligase (ANTEISO15) | ATP + Coenzyme A + Fatty acid (Anteiso-C15:0) ⇌ fa4coa,Anteiso-C15:0 CoA Anteisopentadecanoyl-CoA + AMP + Diphosphate | cytosol | 6.2.1.3 | g.27343.CDS.2105 or g.27343.CDS.852 or g.27343.CDS.3191 | -
fatty-acid--CoA ligase (ANTEISO17) | ATP + Coenzyme A + Fatty acid (Anteiso-C17:0) ⇌ fa12coa,Anteiso-C17:0 CoA Anteisoheptadecanoyl-CoA + AMP + Diphosphate | cytosol | 6.2.1.3 | g.27343.CDS.2105 or g.27343.CDS.852 or g.27343.CDS.3191 | -
fatty-acid--CoA ligase (ISO14) | ATP + Coenzyme A + Fatty acid (Iso-C14:0) ⇌ AMP + fa1coa,Iso-C14:0 CoA Isotetradecanoyl-CoA + Diphosphate | cytosol | 6.2.1.3 | g.27343.CDS.852 or g.27343.CDS.3191 or g.27343.CDS.2105 | -
fatty-acid--CoA ligase (ISO15) | ATP + Coenzyme A + Fatty acid (Iso-C15:0) ⇌ AMP + fa3coa,Iso-C15:0 CoA Isopentadecanoyl-CoA + Diphosphate | cytosol | 6.2.1.3 | g.27343.CDS.852 or g.27343.CDS.3191 or g.27343.CDS.2105 | -
fatty-acid--CoA ligase (ISO16) | ATP + Coenzyme A + Fatty acid (iso-C16:0) ⇌ AMP + fa6coa,Iso-C16:0 CoA Isohexadecanoyl-CoA + Diphosphate | cytosol | 6.2.1.3 | g.27343.CDS.3191 or g.27343.CDS.852 or g.27343.CDS.2105 | -
fatty-acid--CoA ligase (ISO17) | ATP + Coenzyme A + Fatty acid (Iso-C17:0) ⇌ AMP + fa11coa, Iso-C17:0 CoA Isoheptadecanoyl-CoA + Diphosphate | cytosol | 6.2.1.3 | g.27343.CDS.2105 or g.27343.CDS.852 or g.27343.CDS.3191 | -